L-cysteine degradation IV

Organism: Marchantia polymorpha
Source: MpolymorphaCyc enzyme list, placed on PMN pathways by enzyme name (computationally predicted pathway/genome database)

Steps:
1. L-cysteine + an unsulfurated [sulfur carrier] => L-alanine + a sulfurated [sulfur carrier] (EC 2.8.1.7; RXN-12588)
   enzyme: cysteine desulfurase, encoded by Mapoly0010s0063, Mapoly0184s0007, Mapoly0011s0126, Mapoly0090s0035, Mapoly0008s0004

Genes (5): Mapoly0010s0063, Mapoly0184s0007, Mapoly0011s0126, Mapoly0090s0035, Mapoly0008s0004

Identifier: PWY-8452
Pathway class: L-cysteine Degradation
Evidence in the reference record: experimental
